OMERI09G04080 targets (part 5 of 5)
Oryza meridionalis, PlantRegMap

Method: promoter scan with the factor's binding motif, no further support

Genes with the motif in their promoter, continued:
OMERI09G05270, OMERI09G05280, OMERI09G05290, OMERI09G05320, OMERI09G05350, OMERI09G05360, OMERI09G05420, OMERI09G05440, OMERI09G05520, OMERI09G05530, OMERI09G05560, OMERI09G05620, OMERI09G05650, OMERI09G05660, OMERI09G05690, OMERI09G05790, OMERI09G05800, OMERI09G05810, OMERI09G05820, OMERI09G05880, OMERI09G05900, OMERI09G05920, OMERI09G05950, OMERI09G05970, OMERI09G06060,
OMERI09G06070, OMERI09G06100, OMERI09G06110, OMERI09G06120, OMERI09G06160, OMERI09G06170, OMERI09G06180, OMERI09G06210, OMERI09G06220, OMERI09G06230, OMERI09G06250, OMERI09G06260, OMERI09G06280, OMERI09G06300, OMERI09G06310, OMERI09G06320, OMERI09G06340, OMERI09G06350, OMERI09G06410, OMERI09G06420, OMERI09G06450, OMERI09G06460, OMERI09G06480, OMERI09G06510, OMERI09G06540,
OMERI09G06550, OMERI09G06560, OMERI09G06590, OMERI09G06600, OMERI09G06630, OMERI09G06650, OMERI09G06710, OMERI09G06750, OMERI09G06760, OMERI09G06790, OMERI09G06800, OMERI09G06840, OMERI09G06860, OMERI09G06870, OMERI09G06890, OMERI09G06900, OMERI09G06990, OMERI09G07040, OMERI09G07130, OMERI09G07170, OMERI09G07190, OMERI09G07250, OMERI09G07260, OMERI09G07270, OMERI09G07290,
OMERI09G07300, OMERI09G07310, OMERI09G07340, OMERI09G07380, OMERI09G07390, OMERI09G07430, OMERI09G07460, OMERI09G07520, OMERI09G07580, OMERI09G07590, OMERI09G07650, OMERI09G07720, OMERI09G07730, OMERI09G07740, OMERI09G07760, OMERI09G07770, OMERI09G07790, OMERI09G07800, OMERI09G07820, OMERI09G07850, OMERI09G07890, OMERI09G07900, OMERI09G07930, OMERI09G07940, OMERI09G07970,
OMERI09G07980, OMERI09G07990, OMERI09G08030, OMERI09G08100, OMERI09G08110, OMERI09G08130, OMERI09G08180, OMERI09G08240, OMERI09G08260, OMERI09G08280, OMERI09G08300, OMERI09G08370, OMERI09G08410, OMERI09G08430, OMERI09G08470, OMERI09G08490, OMERI09G08540, OMERI09G08550, OMERI09G08610, OMERI09G08650, OMERI09G08670, OMERI09G08690, OMERI09G08710, OMERI09G08730, OMERI09G08740,
OMERI09G08750, OMERI09G08780, OMERI09G08830, OMERI09G08860, OMERI09G08900, OMERI09G08920, OMERI09G08930, OMERI09G08940, OMERI09G08950, OMERI09G08960, OMERI09G08990, OMERI09G09000, OMERI09G09010, OMERI09G09030, OMERI09G09050, OMERI09G09080, OMERI09G09110, OMERI09G09120, OMERI09G09140, OMERI09G09150, OMERI09G09180, OMERI09G09190, OMERI09G09210, OMERI09G09220, OMERI09G09230,
OMERI09G09240, OMERI09G09340, OMERI09G09360, OMERI09G09390, OMERI09G09440, OMERI09G09450, OMERI09G09480, OMERI09G09500, OMERI09G09540, OMERI09G09580, OMERI09G09590, OMERI09G09600, OMERI09G09610, OMERI09G09620, OMERI09G09630, OMERI09G09680, OMERI09G09700, OMERI09G09710, OMERI09G09740, OMERI09G09750, OMERI09G09760, OMERI09G09770, OMERI09G09780, OMERI09G09820, OMERI09G09920,
OMERI09G09970, OMERI09G10030, OMERI09G10040, OMERI09G10070, OMERI09G10090, OMERI09G10110, OMERI09G10190, OMERI09G10200, OMERI09G10220, OMERI09G10230, OMERI09G10260, OMERI09G10280, OMERI09G10290, OMERI09G10320, OMERI09G10330, OMERI09G10400, OMERI09G10440, OMERI09G10450, OMERI09G10520, OMERI09G10580, OMERI09G10590, OMERI09G10600, OMERI09G10620, OMERI09G10630, OMERI09G10650,
OMERI09G10660, OMERI09G10670, OMERI09G10730, OMERI09G10740, OMERI09G10770, OMERI09G10780, OMERI09G10790, OMERI09G10800, OMERI09G10810, OMERI09G10860, OMERI09G10890, OMERI09G10900, OMERI09G10910, OMERI09G10920, OMERI09G11010, OMERI09G11040, OMERI09G11060, OMERI09G11070, OMERI09G11100, OMERI09G11150, OMERI09G11180, OMERI09G11210, OMERI09G11250, OMERI09G11260, OMERI09G11270,
OMERI09G11300, OMERI09G11320, OMERI09G11350, OMERI09G11360, OMERI09G11370, OMERI09G11390, OMERI09G11400, OMERI09G11410, OMERI09G11420, OMERI09G11440, OMERI09G11460, OMERI09G11480, OMERI09G11510, OMERI09G11520, OMERI09G11530, OMERI09G11540, OMERI09G11580, OMERI09G11590, OMERI09G11610, OMERI09G11640, OMERI09G11660, OMERI09G11680, OMERI09G11720, OMERI09G11730, OMERI09G11800,
OMERI09G11880, OMERI09G11900, OMERI09G11950, OMERI09G12020, OMERI09G12040, OMERI09G12070, OMERI09G12090, OMERI09G12120, OMERI09G12130, OMERI09G12140, OMERI09G12150, OMERI09G12170, OMERI09G12190, OMERI09G12220, OMERI09G12340, OMERI09G12370, OMERI09G12390, OMERI09G12410, OMERI09G12420, OMERI09G12430, OMERI09G12470, OMERI09G12510, OMERI09G12520, OMERI09G12560, OMERI09G12580,
OMERI09G12590, OMERI09G12620, OMERI09G12640, OMERI09G12690, OMERI09G12700, OMERI09G12740, OMERI09G12770, OMERI09G12780, OMERI09G12790, OMERI09G12830, OMERI09G12840, OMERI09G12860, OMERI09G12870, OMERI09G12880, OMERI09G12900, OMERI09G12910, OMERI09G12930, OMERI09G12970, OMERI09G12980, OMERI09G12990, OMERI09G13000, OMERI09G13040, OMERI09G13060, OMERI09G13090, OMERI09G13100,
OMERI09G13120, OMERI09G13160, OMERI09G13180, OMERI09G13200, OMERI09G13210, OMERI09G13220, OMERI09G13280, OMERI09G13290, OMERI09G13330, OMERI09G13400, OMERI09G13460, OMERI09G13470, OMERI09G13490, OMERI09G13520, OMERI09G13540, OMERI09G13560, OMERI09G13580, OMERI09G13610, OMERI09G13660, OMERI09G13680, OMERI09G13710, OMERI09G13740, OMERI09G13750, OMERI09G13790, OMERI09G13840,
OMERI09G13920, OMERI09G13990, OMERI09G14000, OMERI09G14020, OMERI09G14060, OMERI09G14070, OMERI09G14130, OMERI09G14180, OMERI09G14210, OMERI09G14230, OMERI09G14240, OMERI09G14270, OMERI09G14280, OMERI09G14290, OMERI09G14300, OMERI09G14320, OMERI09G14330, OMERI09G14350, OMERI09G14360, OMERI09G14370, OMERI09G14380, OMERI09G14410, OMERI09G14420, OMERI09G14490, OMERI09G14510,
OMERI09G14570, OMERI09G14580, OMERI09G14690, OMERI09G14710, OMERI09G14730, OMERI09G14760, OMERI09G14810, OMERI09G14820, OMERI09G14830, OMERI09G14840, OMERI09G14860, OMERI09G14900, OMERI09G14920, OMERI09G15050, OMERI09G15120, OMERI10G00050, OMERI10G00080, OMERI10G00160, OMERI10G00200, OMERI10G00210, OMERI10G00250, OMERI10G00270, OMERI10G00320, OMERI10G00350, OMERI10G00360,
OMERI10G00370, OMERI10G00430, OMERI10G00440, OMERI10G00660, OMERI10G00690, OMERI10G00730, OMERI10G00740, OMERI10G00770, OMERI10G00820, OMERI10G00850, OMERI10G00890, OMERI10G00910, OMERI10G00940, OMERI10G00980, OMERI10G01180, OMERI10G01230, OMERI10G01440, OMERI10G01450, OMERI10G01510, OMERI10G01580, OMERI10G01650, OMERI10G01690, OMERI10G01700, OMERI10G01730, OMERI10G01760,
OMERI10G01810, OMERI10G01840, OMERI10G01850, OMERI10G01870, OMERI10G01890, OMERI10G01900, OMERI10G01950, OMERI10G01970, OMERI10G02020, OMERI10G02060, OMERI10G02120, OMERI10G02140, OMERI10G02150, OMERI10G02170, OMERI10G02240, OMERI10G02250, OMERI10G02260, OMERI10G02270, OMERI10G02290, OMERI10G02330, OMERI10G02340, OMERI10G02350, OMERI10G02360, OMERI10G02380, OMERI10G02420,
OMERI10G02430, OMERI10G02450, OMERI10G02460, OMERI10G02740, OMERI10G02750, OMERI10G02780, OMERI10G02840, OMERI10G02860, OMERI10G02900, OMERI10G02910, OMERI10G02930, OMERI10G02950, OMERI10G02960, OMERI10G03040, OMERI10G03060, OMERI10G03070, OMERI10G03100, OMERI10G03170, OMERI10G03210, OMERI10G03220, OMERI10G03270, OMERI10G03330, OMERI10G03340, OMERI10G03400, OMERI10G03420,
OMERI10G03470, OMERI10G03490, OMERI10G03520, OMERI10G03560, OMERI10G03590, OMERI10G03610, OMERI10G03640, OMERI10G03740, OMERI10G03820, OMERI10G03860, OMERI10G03940, OMERI10G03950, OMERI10G03960, OMERI10G03980, OMERI10G04010, OMERI10G04050, OMERI10G04060, OMERI10G04100, OMERI10G04130, OMERI10G04190, OMERI10G04210, OMERI10G04290, OMERI10G04320, OMERI10G04390, OMERI10G04470,
OMERI10G04480, OMERI10G04540, OMERI10G04580, OMERI10G04760, OMERI10G04810, OMERI10G04830, OMERI10G04920, OMERI10G04930, OMERI10G04960, OMERI10G04970, OMERI10G04990, OMERI10G05030, OMERI10G05110, OMERI10G05180, OMERI10G05280, OMERI10G05300, OMERI10G05330, OMERI10G05370, OMERI10G05440, OMERI10G05470, OMERI10G05480, OMERI10G05540, OMERI10G05560, OMERI10G05580, OMERI10G05590,
OMERI10G05610, OMERI10G05730, OMERI10G05750, OMERI10G05760, OMERI10G05820, OMERI10G05870, OMERI10G05890, OMERI10G05900, OMERI10G05910, OMERI10G05940, OMERI10G05980, OMERI10G06000, OMERI10G06010, OMERI10G06060, OMERI10G06070, OMERI10G06090, OMERI10G06140, OMERI10G06160, OMERI10G06170, OMERI10G06200, OMERI10G06260, OMERI10G06270, OMERI10G06280, OMERI10G06300, OMERI10G06310,
OMERI10G06320, OMERI10G06350, OMERI10G06370, OMERI10G06380, OMERI10G06410, OMERI10G06470, OMERI10G06480, OMERI10G06530, OMERI10G06610, OMERI10G06670, OMERI10G06690, OMERI10G06760, OMERI10G06920, OMERI10G06970, OMERI10G06990, OMERI10G07000, OMERI10G07010, OMERI10G07030, OMERI10G07040, OMERI10G07050, OMERI10G07100, OMERI10G07120, OMERI10G07140, OMERI10G07150, OMERI10G07200,
OMERI10G07210, OMERI10G07220, OMERI10G07230, OMERI10G07240, OMERI10G07250, OMERI10G07270, OMERI10G07280, OMERI10G07290, OMERI10G07300, OMERI10G07370, OMERI10G07450, OMERI10G07460, OMERI10G07520, OMERI10G07570, OMERI10G07600, OMERI10G07630, OMERI10G07640, OMERI10G07650, OMERI10G07690, OMERI10G07700, OMERI10G07740, OMERI10G07780, OMERI10G07820, OMERI10G07920, OMERI10G07930,
OMERI10G07950, OMERI10G07970, OMERI10G08020, OMERI10G08040, OMERI10G08080, OMERI10G08100, OMERI10G08190, OMERI10G08200, OMERI10G08240, OMERI10G08270, OMERI10G08330, OMERI10G08420, OMERI10G08430, OMERI10G08450, OMERI10G08460, OMERI10G08500, OMERI10G08530, OMERI10G08540, OMERI10G08620, OMERI10G08650, OMERI10G08660, OMERI10G08690, OMERI10G08710, OMERI10G08730, OMERI10G08850,
OMERI10G08870, OMERI10G08900, OMERI10G08910, OMERI10G08950, OMERI10G09090, OMERI10G09130, OMERI10G09170, OMERI10G09190, OMERI10G09200, OMERI10G09240, OMERI10G09270, OMERI10G09280, OMERI10G09300, OMERI10G09310, OMERI10G09330, OMERI10G09340, OMERI10G09360, OMERI10G09370, OMERI10G09380, OMERI10G09400, OMERI10G09430, OMERI10G09450, OMERI10G09530, OMERI10G09580, OMERI10G09600,
OMERI10G09610, OMERI10G09620, OMERI10G09820, OMERI10G09840, OMERI10G09850, OMERI10G09920, OMERI10G10010, OMERI10G10040, OMERI10G10090, OMERI10G10100, OMERI10G10130, OMERI10G10180, OMERI10G10200, OMERI10G10240, OMERI10G10260, OMERI10G10280, OMERI10G10290, OMERI10G10370, OMERI10G10400, OMERI10G10530, OMERI10G10580, OMERI10G10590, OMERI10G10600, OMERI10G10620, OMERI10G10630,
OMERI10G10650, OMERI10G10660, OMERI10G10680, OMERI10G10770, OMERI10G10790, OMERI10G10810, OMERI10G10830, OMERI10G10860, OMERI10G10890, OMERI10G10920, OMERI10G10940, OMERI10G11010, OMERI10G11030, OMERI10G11040, OMERI10G11080, OMERI10G11090, OMERI10G11140, OMERI10G11180, OMERI10G11190, OMERI10G11200, OMERI10G11210, OMERI10G11220, OMERI10G11240, OMERI10G11250, OMERI10G11360,
OMERI10G11380, OMERI10G11390, OMERI10G11420, OMERI10G11430, OMERI10G11460, OMERI10G11540, OMERI10G11580, OMERI10G11590, OMERI10G11600, OMERI10G11650, OMERI10G11670, OMERI10G11680, OMERI10G11690, OMERI10G11700, OMERI10G11730, OMERI10G11750, OMERI10G11770, OMERI10G11780, OMERI10G11810, OMERI10G11820, OMERI10G11850, OMERI10G11890, OMERI10G11900, OMERI10G11920, OMERI10G11930,
OMERI10G11940, OMERI10G11970, OMERI10G11980, OMERI10G11990, OMERI10G12000, OMERI10G12010, OMERI10G12030, OMERI10G12070, OMERI10G12080, OMERI10G12090, OMERI10G12110, OMERI10G12120, OMERI10G12140, OMERI10G12150, OMERI10G12190, OMERI10G12240, OMERI10G12250, OMERI10G12270, OMERI10G12280, OMERI10G12300, OMERI10G12320, OMERI10G12330, OMERI10G12350, OMERI10G12410, OMERI10G12420,
OMERI10G12470, OMERI10G12500, OMERI10G12510, OMERI10G12530, OMERI10G12540, OMERI10G12550, OMERI10G12560, OMERI10G12630, OMERI10G12710, OMERI10G12740, OMERI10G12760, OMERI10G12790, OMERI10G12800, OMERI10G12810, OMERI10G12820, OMERI10G12830, OMERI10G12840, OMERI10G12860, OMERI10G12930, OMERI10G12940, OMERI10G12950, OMERI10G12960, OMERI10G13040, OMERI10G13070, OMERI10G13100,
OMERI10G13150, OMERI10G13200, OMERI10G13210, OMERI10G13250, OMERI10G13270, OMERI10G13280, OMERI10G13290, OMERI10G13300, OMERI10G13310, OMERI10G13390, OMERI10G13480, OMERI10G13520, OMERI10G13620, OMERI10G13670, OMERI10G13690, OMERI10G13700, OMERI10G13710, OMERI10G13720, OMERI10G13780, OMERI10G13840, OMERI10G13870, OMERI10G13880, OMERI10G13910, OMERI10G13930, OMERI10G13940,
OMERI10G13950, OMERI10G13980, OMERI10G13990, OMERI10G14010, OMERI10G14020, OMERI10G14030, OMERI10G14040, OMERI10G14060, OMERI10G14080, OMERI10G14090, OMERI10G14110, OMERI10G14150, OMERI10G14180, OMERI10G14200, OMERI10G14210, OMERI10G14220, OMERI10G14240, OMERI10G14250, OMERI10G14290, OMERI10G14300, OMERI10G14330, OMERI10G14340, OMERI10G14360, OMERI10G14370, OMERI10G14380,
OMERI10G14390, OMERI10G14400, OMERI10G14410, OMERI10G14440, OMERI10G14450, OMERI10G14460, OMERI10G14480, OMERI10G14510, OMERI10G14530, OMERI10G14560, OMERI10G14610, OMERI10G14720, OMERI10G14750, OMERI10G14780, OMERI10G14790, OMERI10G14880, OMERI10G14910, OMERI10G14950, OMERI10G14960, OMERI10G15000, OMERI10G15060, OMERI10G15100, OMERI10G15110, OMERI10G15130, OMERI10G15160,
OMERI10G15180, OMERI10G15200, OMERI10G15210, OMERI10G15220, OMERI10G15250, OMERI11G00010, OMERI11G00030, OMERI11G00100, OMERI11G00150, OMERI11G00250, OMERI11G00260, OMERI11G00290, OMERI11G00300, OMERI11G00330, OMERI11G00350, OMERI11G00410, OMERI11G00450, OMERI11G00480, OMERI11G00490, OMERI11G00510, OMERI11G00530, OMERI11G00550, OMERI11G00590, OMERI11G00640, OMERI11G00690,
OMERI11G00750, OMERI11G00780, OMERI11G00800, OMERI11G00880, OMERI11G00910, OMERI11G00920, OMERI11G00930, OMERI11G00940, OMERI11G01030, OMERI11G01040, OMERI11G01050, OMERI11G01060, OMERI11G01070, OMERI11G01110, OMERI11G01120, OMERI11G01130, OMERI11G01140, OMERI11G01150, OMERI11G01170, OMERI11G01200, OMERI11G01240, OMERI11G01250, OMERI11G01330, OMERI11G01370, OMERI11G01380,
OMERI11G01390, OMERI11G01430, OMERI11G01560, OMERI11G01580, OMERI11G01600, OMERI11G01670, OMERI11G01700, OMERI11G01720, OMERI11G01730, OMERI11G01740, OMERI11G01760, OMERI11G01770, OMERI11G01800, OMERI11G02040, OMERI11G02110, OMERI11G02130, OMERI11G02140, OMERI11G02220, OMERI11G02350, OMERI11G02510, OMERI11G02520, OMERI11G02530, OMERI11G02560, OMERI11G02570, OMERI11G02580,
OMERI11G02600, OMERI11G02610, OMERI11G02630, OMERI11G02660, OMERI11G02710, OMERI11G02720, OMERI11G02730, OMERI11G02740, OMERI11G02750, OMERI11G02760, OMERI11G02780, OMERI11G02860, OMERI11G02900, OMERI11G02940, OMERI11G02960, OMERI11G02970, OMERI11G03020, OMERI11G03060, OMERI11G03150, OMERI11G03210, OMERI11G03220, OMERI11G03230, OMERI11G03240, OMERI11G03260, OMERI11G03280,
OMERI11G03290, OMERI11G03300, OMERI11G03340, OMERI11G03350, OMERI11G03360, OMERI11G03370, OMERI11G03430, OMERI11G03460, OMERI11G03480, OMERI11G03500, OMERI11G03520, OMERI11G03630, OMERI11G03640, OMERI11G03660, OMERI11G03670, OMERI11G03690, OMERI11G03730, OMERI11G03740, OMERI11G03770, OMERI11G03800, OMERI11G03810, OMERI11G03820, OMERI11G03830, OMERI11G03860, OMERI11G03880,
OMERI11G03950, OMERI11G04150, OMERI11G04180, OMERI11G04190, OMERI11G04260, OMERI11G04280, OMERI11G04300, OMERI11G04320, OMERI11G04390, OMERI11G04400, OMERI11G04410, OMERI11G04420, OMERI11G04430, OMERI11G04470, OMERI11G04480, OMERI11G04500, OMERI11G04520, OMERI11G04600, OMERI11G04620, OMERI11G04640, OMERI11G04650, OMERI11G04680, OMERI11G04710, OMERI11G04720, OMERI11G04730,
OMERI11G04740, OMERI11G04820, OMERI11G04860, OMERI11G04870, OMERI11G04900, OMERI11G04960, OMERI11G05010, OMERI11G05040, OMERI11G05060, OMERI11G05070, OMERI11G05090, OMERI11G05100, OMERI11G05130, OMERI11G05190, OMERI11G05220, OMERI11G05240, OMERI11G05310, OMERI11G05320, OMERI11G05380, OMERI11G05400, OMERI11G05440, OMERI11G05630, OMERI11G05650, OMERI11G05660, OMERI11G05670,
OMERI11G05680, OMERI11G05690, OMERI11G05790, OMERI11G05860, OMERI11G05880, OMERI11G05940, OMERI11G05970, OMERI11G05980, OMERI11G06000, OMERI11G06010, OMERI11G06110, OMERI11G06180, OMERI11G06330, OMERI11G06370, OMERI11G06400, OMERI11G06410, OMERI11G06430, OMERI11G06560, OMERI11G06620, OMERI11G06700, OMERI11G06710, OMERI11G06760, OMERI11G06790, OMERI11G06830, OMERI11G06840,
OMERI11G06860, OMERI11G06920, OMERI11G06930, OMERI11G06940, OMERI11G06950, OMERI11G06980, OMERI11G07040, OMERI11G07050, OMERI11G07060, OMERI11G07090, OMERI11G07130, OMERI11G07180, OMERI11G07190, OMERI11G07210, OMERI11G07220, OMERI11G07250, OMERI11G07320, OMERI11G07330, OMERI11G07370, OMERI11G07410, OMERI11G07420, OMERI11G07430, OMERI11G07440, OMERI11G07510, OMERI11G07590,
OMERI11G07610, OMERI11G07620, OMERI11G07670, OMERI11G07740, OMERI11G07880, OMERI11G07890, OMERI11G07900, OMERI11G07910, OMERI11G07930, OMERI11G07950, OMERI11G07970, OMERI11G07980, OMERI11G07990, OMERI11G08010, OMERI11G08020, OMERI11G08060, OMERI11G08070, OMERI11G08220, OMERI11G08280, OMERI11G08380, OMERI11G08390, OMERI11G08430, OMERI11G08440, OMERI11G08500, OMERI11G08580,
OMERI11G08590, OMERI11G08650, OMERI11G08700, OMERI11G08730, OMERI11G08750, OMERI11G08760, OMERI11G08770, OMERI11G08810, OMERI11G08830, OMERI11G08840, OMERI11G08880, OMERI11G08890, OMERI11G08900, OMERI11G08930, OMERI11G08970, OMERI11G09000, OMERI11G09010, OMERI11G09060, OMERI11G09080, OMERI11G09210, OMERI11G09220, OMERI11G09250, OMERI11G09270, OMERI11G09410, OMERI11G09420,
OMERI11G09480, OMERI11G09550, OMERI11G09560, OMERI11G09590, OMERI11G09610, OMERI11G09680, OMERI11G09700, OMERI11G09900, OMERI11G09910, OMERI11G09980, OMERI11G10000, OMERI11G10060, OMERI11G10110, OMERI11G10180, OMERI11G10240, OMERI11G10250, OMERI11G10300, OMERI11G10320, OMERI11G10390, OMERI11G10400, OMERI11G10410, OMERI11G10420, OMERI11G10460, OMERI11G10470, OMERI11G10490,
OMERI11G10500, OMERI11G10560, OMERI11G10570, OMERI11G10580, OMERI11G10600, OMERI11G10640, OMERI11G10670, OMERI11G10690, OMERI11G10700, OMERI11G10710, OMERI11G10780, OMERI11G10870, OMERI11G10930, OMERI11G10960, OMERI11G11040, OMERI11G11130, OMERI11G11180, OMERI11G11200, OMERI11G11250, OMERI11G11260, OMERI11G11350, OMERI11G11360, OMERI11G11370, OMERI11G11410, OMERI11G11430,
OMERI11G11460, OMERI11G11470, OMERI11G11490, OMERI11G11520, OMERI11G11530, OMERI11G11540, OMERI11G11550, OMERI11G11570, OMERI11G11610, OMERI11G11620, OMERI11G11660, OMERI11G11680, OMERI11G11700, OMERI11G11750, OMERI11G11790, OMERI11G11840, OMERI11G11870, OMERI11G11940, OMERI11G11990, OMERI11G12100, OMERI11G12120, OMERI11G12140, OMERI11G12190, OMERI11G12200, OMERI11G12230,
OMERI11G12280, OMERI11G12340, OMERI11G12350, OMERI11G12380, OMERI11G12490, OMERI11G12550, OMERI11G12560, OMERI11G12580, OMERI11G12650, OMERI11G12660, OMERI11G12670, OMERI11G12700, OMERI11G12730, OMERI11G12750, OMERI11G12820, OMERI11G12880, OMERI11G12900, OMERI11G12910, OMERI11G12940, OMERI11G12960, OMERI11G12990, OMERI11G13000, OMERI11G13040, OMERI11G13100, OMERI11G13110,
OMERI11G13160, OMERI11G13170, OMERI11G13210, OMERI11G13260, OMERI11G13270, OMERI11G13290, OMERI11G13300, OMERI11G13370, OMERI11G13410, OMERI11G13460, OMERI11G13470, OMERI11G13490, OMERI11G13640, OMERI11G13650, OMERI11G13670, OMERI11G13700, OMERI11G13740, OMERI11G13770, OMERI11G13790, OMERI11G13810, OMERI11G13840, OMERI11G13870, OMERI11G13890, OMERI11G13940, OMERI11G13950,
OMERI11G13960, OMERI11G14020, OMERI11G14090, OMERI11G14110, OMERI11G14210, OMERI11G14230, OMERI11G14240, OMERI11G14290, OMERI11G14320, OMERI11G14330, OMERI11G14350, OMERI11G14360, OMERI11G14370, OMERI11G14440, OMERI11G14450, OMERI11G14480, OMERI11G14490, OMERI11G14530, OMERI11G14540, OMERI11G14550, OMERI11G14580, OMERI11G14600, OMERI11G14660, OMERI11G14680, OMERI11G14700,
OMERI11G14710, OMERI11G14730, OMERI11G14750, OMERI11G14770, OMERI11G14800, OMERI11G14820, OMERI11G14830, OMERI11G14840, OMERI11G14870, OMERI11G15050, OMERI11G15120, OMERI11G15130, OMERI11G15170, OMERI11G15180, OMERI11G15190, OMERI11G15200, OMERI11G15260, OMERI11G15280, OMERI11G15290, OMERI11G15320, OMERI11G15360, OMERI11G15390, OMERI11G15450, OMERI11G15480, OMERI11G15490,
OMERI11G15520, OMERI11G15530, OMERI11G15540, OMERI11G15580, OMERI11G15660, OMERI11G15670, OMERI11G15700, OMERI11G15720, OMERI11G15750, OMERI11G15760, OMERI11G15790, OMERI11G15810, OMERI11G15860, OMERI11G15900, OMERI11G15910, OMERI11G15920, OMERI11G15940, OMERI11G15950, OMERI11G15970, OMERI11G16040, OMERI11G16090, OMERI11G16180, OMERI11G16190, OMERI11G16220, OMERI11G16240,
OMERI11G16270, OMERI11G16310, OMERI11G16330, OMERI11G16360, OMERI11G16380, OMERI11G16450, OMERI11G16490, OMERI11G16530, OMERI11G16540, OMERI11G16550, OMERI11G16580, OMERI11G16610, OMERI11G16650, OMERI11G16680, OMERI11G16710, OMERI11G16790, OMERI11G16820, OMERI11G16870, OMERI11G16880, OMERI11G16940, OMERI11G16950, OMERI11G16970, OMERI11G16980, OMERI11G17000, OMERI11G17050,
OMERI11G17090, OMERI11G17130, OMERI11G17140, OMERI11G17220, OMERI11G17230, OMERI11G17300, OMERI11G17310, OMERI11G17320, OMERI11G17330, OMERI11G17350, OMERI11G17390, OMERI11G17420, OMERI11G17430, OMERI11G17490, OMERI11G17580, OMERI11G17600, OMERI11G17740, OMERI11G17840, OMERI11G17880, OMERI11G17960, OMERI11G17970, OMERI11G18000, OMERI11G18050, OMERI11G18070, OMERI11G18120,
OMERI11G18290, OMERI11G18460, OMERI11G18500, OMERI11G18590, OMERI11G18670, OMERI11G18690, OMERI11G18710, OMERI11G18780, OMERI11G18790, OMERI11G18840, OMERI11G18870, OMERI11G18890, OMERI11G18910, OMERI11G18940, OMERI11G19000, OMERI11G19010, OMERI11G19020, OMERI11G19050, OMERI11G19110, OMERI11G19120, OMERI11G19330, OMERI11G19350, OMERI11G19450, OMERI11G19500, OMERI12G00070,
OMERI12G00190, OMERI12G00200, OMERI12G00270, OMERI12G00340, OMERI12G00370, OMERI12G00420, OMERI12G00430, OMERI12G00540, OMERI12G00560, OMERI12G00570, OMERI12G00590, OMERI12G00640, OMERI12G00660, OMERI12G00690, OMERI12G00760, OMERI12G00770, OMERI12G00840, OMERI12G00890, OMERI12G00900, OMERI12G00910, OMERI12G00950, OMERI12G00960, OMERI12G00990, OMERI12G01000, OMERI12G01030,
OMERI12G01100, OMERI12G01110, OMERI12G01130, OMERI12G01150, OMERI12G01160, OMERI12G01260, OMERI12G01320, OMERI12G01330, OMERI12G01370, OMERI12G01390, OMERI12G01430, OMERI12G01470, OMERI12G01480, OMERI12G01510, OMERI12G01620, OMERI12G01630, OMERI12G01640, OMERI12G01650, OMERI12G01670, OMERI12G01690, OMERI12G01700, OMERI12G01750, OMERI12G01760, OMERI12G01770, OMERI12G01780,
OMERI12G01810, OMERI12G01830, OMERI12G01860, OMERI12G01870, OMERI12G01880, OMERI12G01890, OMERI12G01920, OMERI12G01950, OMERI12G02030, OMERI12G02050, OMERI12G02060, OMERI12G02070, OMERI12G02110, OMERI12G02140, OMERI12G02180, OMERI12G02300, OMERI12G02320, OMERI12G02330, OMERI12G02440, OMERI12G02500, OMERI12G02520, OMERI12G02570, OMERI12G02590, OMERI12G02640, OMERI12G02660,
OMERI12G02680, OMERI12G02690, OMERI12G02700, OMERI12G02830, OMERI12G02840, OMERI12G02850, OMERI12G02870, OMERI12G02900, OMERI12G02910, OMERI12G02920, OMERI12G02940, OMERI12G02950, OMERI12G03000, OMERI12G03040, OMERI12G03150, OMERI12G03200, OMERI12G03240, OMERI12G03250, OMERI12G03260, OMERI12G03310, OMERI12G03350, OMERI12G03360, OMERI12G03370, OMERI12G03510, OMERI12G03530,
OMERI12G03690, OMERI12G03810, OMERI12G03880, OMERI12G03900, OMERI12G03980, OMERI12G04000, OMERI12G04010, OMERI12G04120, OMERI12G04130, OMERI12G04140, OMERI12G04170, OMERI12G04220, OMERI12G04250, OMERI12G04290, OMERI12G04310, OMERI12G04420, OMERI12G04460, OMERI12G04470, OMERI12G04510, OMERI12G04530, OMERI12G04540, OMERI12G04550, OMERI12G04600, OMERI12G04620, OMERI12G04630,
OMERI12G04680, OMERI12G04700, OMERI12G04710, OMERI12G04720, OMERI12G04770, OMERI12G04780, OMERI12G04790, OMERI12G04800, OMERI12G04830, OMERI12G04870, OMERI12G04880, OMERI12G04940, OMERI12G04950, OMERI12G05000, OMERI12G05050, OMERI12G05100, OMERI12G05110, OMERI12G05120, OMERI12G05130, OMERI12G05140, OMERI12G05160, OMERI12G05180, OMERI12G05190, OMERI12G05270, OMERI12G05300,
OMERI12G05400, OMERI12G05450, OMERI12G05490, OMERI12G05500, OMERI12G05510, OMERI12G05530, OMERI12G05540, OMERI12G05610, OMERI12G05670, OMERI12G05680, OMERI12G05760, OMERI12G05780, OMERI12G05790, OMERI12G05800, OMERI12G05810, OMERI12G05830, OMERI12G05840, OMERI12G05910, OMERI12G05950, OMERI12G06000, OMERI12G06060, OMERI12G06100, OMERI12G06180, OMERI12G06310, OMERI12G06320,
OMERI12G06380, OMERI12G06390, OMERI12G06400, OMERI12G06540, OMERI12G06570, OMERI12G06590, OMERI12G06610, OMERI12G06620, OMERI12G06640, OMERI12G06680, OMERI12G06710, OMERI12G06720, OMERI12G06760, OMERI12G06780, OMERI12G06810, OMERI12G06830, OMERI12G06920, OMERI12G06940, OMERI12G06990, OMERI12G07000, OMERI12G07060, OMERI12G07080, OMERI12G07150, OMERI12G07160, OMERI12G07270,
OMERI12G07280, OMERI12G07330, OMERI12G07400, OMERI12G07410, OMERI12G07460, OMERI12G07470, OMERI12G07520, OMERI12G07530, OMERI12G07540, OMERI12G07570, OMERI12G07610, OMERI12G07650, OMERI12G07660, OMERI12G07670, OMERI12G07740, OMERI12G07780, OMERI12G07790, OMERI12G07890, OMERI12G07960, OMERI12G08010, OMERI12G08020, OMERI12G08040, OMERI12G08160, OMERI12G08170, OMERI12G08180,
OMERI12G08190, OMERI12G08200, OMERI12G08220, OMERI12G08230, OMERI12G08240, OMERI12G08260, OMERI12G08310, OMERI12G08360, OMERI12G08380, OMERI12G08400, OMERI12G08420, OMERI12G08450, OMERI12G08530, OMERI12G08640, OMERI12G08690, OMERI12G08700, OMERI12G08760, OMERI12G08770, OMERI12G08850, OMERI12G08880, OMERI12G08890, OMERI12G08900, OMERI12G08920, OMERI12G08930, OMERI12G08940,
OMERI12G09040, OMERI12G09090, OMERI12G09120, OMERI12G09140, OMERI12G09180, OMERI12G09200, OMERI12G09250, OMERI12G09260, OMERI12G09290, OMERI12G09300, OMERI12G09310, OMERI12G09340, OMERI12G09350, OMERI12G09400, OMERI12G09440, OMERI12G09490, OMERI12G09520, OMERI12G09620, OMERI12G09680, OMERI12G09750, OMERI12G09780, OMERI12G09790, OMERI12G09830, OMERI12G09900, OMERI12G09910,
OMERI12G09960, OMERI12G09970, OMERI12G09980, OMERI12G09990, OMERI12G10040, OMERI12G10050, OMERI12G10060, OMERI12G10080, OMERI12G10100, OMERI12G10110, OMERI12G10140, OMERI12G10150, OMERI12G10160, OMERI12G10190, OMERI12G10210, OMERI12G10230, OMERI12G10270, OMERI12G10300, OMERI12G10350, OMERI12G10370, OMERI12G10380, OMERI12G10400, OMERI12G10420, OMERI12G10430, OMERI12G10450,
OMERI12G10570, OMERI12G10600, OMERI12G10610, OMERI12G10620, OMERI12G10630, OMERI12G10640, OMERI12G10660, OMERI12G10680, OMERI12G10700, OMERI12G10740, OMERI12G10770, OMERI12G10800, OMERI12G10810, OMERI12G10870, OMERI12G10930, OMERI12G10950, OMERI12G11010, OMERI12G11040, OMERI12G11070, OMERI12G11100, OMERI12G11120, OMERI12G11130, OMERI12G11140, OMERI12G11150, OMERI12G11170,
OMERI12G11220, OMERI12G11250, OMERI12G11260, OMERI12G11280, OMERI12G11290, OMERI12G11310, OMERI12G11390, OMERI12G11430, OMERI12G11500, OMERI12G11520, OMERI12G11530, OMERI12G11580, OMERI12G11590, OMERI12G11600, OMERI12G11610, OMERI12G11620, OMERI12G11640, OMERI12G11660, OMERI12G11670, OMERI12G11690, OMERI12G11730, OMERI12G11750, OMERI12G11840, OMERI12G11890, OMERI12G11920,
OMERI12G11970, OMERI12G11980, OMERI12G12000, OMERI12G12040, OMERI12G12050, OMERI12G12060, OMERI12G12070, OMERI12G12120, OMERI12G12140, OMERI12G12150, OMERI12G12180, OMERI12G12210, OMERI12G12220, OMERI12G12240, OMERI12G12250, OMERI12G12330, OMERI12G12340, OMERI12G12360, OMERI12G12370, OMERI12G12440, OMERI12G12450, OMERI12G12460, OMERI12G12490, OMERI12G12550, OMERI12G12560,
OMERI12G12570, OMERI12G12600, OMERI12G12620, OMERI12G12630, OMERI12G12650, OMERI12G12660, OMERI12G12670, OMERI12G12700, OMERI12G12710, OMERI12G12740, OMERI12G12750, OMERI12G12780, OMERI12G12790, OMERI12G12800, OMERI12G12810, OMERI12G12830, OMERI12G12840, OMERI12G12880, OMERI12G12920, OMERI12G12930, OMERI12G12990, OMERI12G13000, OMERI12G13010, OMERI12G13020, OMERI12G13030,
OMERI12G13050, OMERI12G13070, OMERI12G13080, OMERI12G13090, OMERI12G13110, OMERI12G13120, OMERI12G13130, OMERI12G13140, OMERI12G13170, OMERI12G13190, OMERI12G13200, OMERI12G13220, OMERI12G13240, OMERI12G13250, OMERI12G13270, OMERI12G13280, OMERI12G13330, OMERI12G13340, OMERI12G13360, OMERI12G13370, OMERI12G13390, OMERI12G13410, OMERI12G13430, OMERI12G13450, OMERI12G13510,
OMERI12G13630, OMERI12G13640, OMERI12G13680, OMERI12G13690, OMERI12G13700, OMERI12G13760, OMERI12G13770, OMERI12G13790, OMERI12G13800, OMERI12G13820, OMERI12G13830, OMERI12G13860, OMERI12G13870, OMERI12G13900, OMERI12G13930, OMERI12G13950, OMERI12G13990, OMERI12G14010, OMERI12G14020, OMERI12G14050, OMERI12G14180, OMERI12G14230, OMERI12G14320, OMERI12G14360, OMERI12G14370,
OMERI12G14400, OMERI12G14410, OMERI12G14420, OMERI12G14430, OMERI12G14460, OMERI12G14530, OMERI12G14540, OMERI12G14550, OMERI12G14610, OMERI12G14620, OMERI12G14630, OMERI12G14640, OMERI12G14670, OMERI12G14730, OMERI12G14770, OMERI12G14820, OMERI12G14850, OMERI12G14860, OMERI12G14870, OMERI12G14890, OMERI12G14920, OMERI12G14930, OMERI12G14970, OMERI12G14980, OMERI12G15000,
OMERI12G15010, OMERI12G15020, OMERI12G15040, OMERI12G15120, OMERI12G15130, PFK, PFP-ALPHA, PFP-BETA, PURA, RBCS, TRNA_100, TRNA_106, TRNA_115, TRNA_119, TRNA_137, TRNA_156, TRNA_18, TRNA_182, TRNA_184, TRNA_191, TRNA_217, TRNA_223, TRNA_225, TRNA_243, TRNA_245,
TRNA_256, TRNA_265, TRNA_268, TRNA_271, TRNA_272, TRNA_295, TRNA_302, TRNA_315, TRNA_352, TRNA_354, TRNA_366, TRNA_382, TRNA_388, TRNA_393, TRNA_394, TRNA_396, TRNA_405, TRNA_409, TRNA_413, TRNA_414, TRNA_415, TRNA_417, TRNA_423, TRNA_427, TRNA_466,
TRNA_469, TRNA_479, TRNA_488, TRNA_504, TRNA_518, TRNA_527, TRNA_539, TRNA_556, TRNA_81, TRNA_87, TRNA_96, TRNA_97
